Heme O biosynthesis in Aquisalimonas asiatica

Class: Porphyrin-containing compound metabolism. Proteins placed by automatic annotation (unreviewed entries).

Sub-pathway: heme O from protoheme
Step 1 of 1: heme o synthase (EC 2.5.1.141). Genes: cyoE (SAMN04488052_104270, A0A1H8TLA8)
  heme b + (2E,6E)-farnesyl diphosphate + H2O = Fe(II)-heme o + diphosphate [RHEA:28070]
